PHAs Metabolism in Proteiniclasticum ruminis DSM 24773
Subsystem of EMBL GEMs Proteiniclasticum ruminis DSM 24773, a genome-scale metabolic model of Proteiniclasticum ruminis DSM 24773. It holds 8 reactions and 1 gene.
The model file names no subsystems; reactions are grouped by the subsystem or pathway that their identifiers have in BiGG, VMH, KEGG or MetaCyc, so a group may be only a fragment of its pathway.

1. 3 Hydroxyacyl ACPCoA Transacylase (3HAACOAT100)
   (R)-3-Hydroxydecanoyl-[acyl-carrier protein] + CoA ⇌ Acyl carrier protein + (R)-Hydroxydecanoyl-CoA  (cytosol)

2. 3 Hydroxyacyl ACPCoA Transacylase (3HAACOAT120)
   (R)-3-Hydroxydodecanoyl-[acyl-carrier protein] + CoA ⇌ Acyl carrier protein + (R)-3-Hydroxydodecanoyl-CoA  (cytosol)

3. 3 Hydroxyacyl ACPCoA Transacylase (3HAACOAT60)
   (R)-3-Hydroxyhexanoyl-[acyl-carrier protein] + CoA ⇌ Acyl carrier protein + (R)-Hydroxyhexanoyl-CoA  (cytosol)

4. 3 Hydroxyacyl ACPCoA Transacylase (3HAACOAT80)
   (R)-3-Hydroxyoctanoyl-[acyl-carrier protein] + CoA ⇌ Acyl carrier protein + (R)-Hydroxyoctanoyl-CoA  (cytosol)

5. 3R  3 Hydroxyacyl CoANADP oxidoreductase (RHACOAR80), EC 1.1.1.36
   3-Oxooctanoyl-CoA + H+ + NADPH ⇌ NADP+ + (R)-Hydroxyoctanoyl-CoA  (cytosol)
   Genes: WP_031576839.1

6. 3R  3 Hydroxyacyl CoANADP oxidoreductase (RHACOAR60), EC 1.1.1.36
   3-Oxohexanoyl-CoA + H+ + NADPH ⇌ NADP+ + (R)-Hydroxyhexanoyl-CoA  (cytosol)
   Genes: WP_031576839.1

7. R  Hydroxyacyl CoANADP oxidoreductase (RHACOAR120)
   3-Oxododecanoyl-CoA + H+ + NADPH ⇌ NADP+ + (R)-3-Hydroxydodecanoyl-CoA  (cytosol)
   Genes: WP_031576839.1

8. 3R  3 Hydroxyacyl CoANADP oxidoreductase (RHACOAR100), EC 1.1.1.36
   3-Oxodecanoyl-CoA + H+ + NADPH ⇌ NADP+ + (R)-Hydroxydecanoyl-CoA  (cytosol)
   Genes: WP_031576839.1